Organism: Vibrio caribbeanicus ATCC BAA-2122. Proteins placed by automatic annotation (unreviewed entries).

Sub-pathway: 5-aminolevulinate from L-glutamyl-tRNA(Glu)
Step 1 of 2: glutamyl-tRNA reductase (EC 1.2.1.70). Genes: hemA (VIBC2010_05714, E3BMD0)
  (S)-4-amino-5-oxopentanoate + tRNA(Glu) + NADP(+) = L-glutamyl-tRNA(Glu) + NADPH + H(+) [RHEA:12344]
Step 2 of 2: glutamate-1-semialdehyde 2,1-aminomutase (EC 5.4.3.8). Genes: hemL (VIBC2010_01903, E3BM62)
  (S)-4-amino-5-oxopentanoate = 5-aminolevulinate [RHEA:14265]

Sub-pathway: coproporphyrinogen-III from 5-aminolevulinate
Step 1 of 4: porphobilinogen synthase (EC 4.2.1.24). Genes: VIBC2010_02930 (E3BI82)
  2 5-aminolevulinate = porphobilinogen + 2 H2O + H(+) [RHEA:24064]
Step 2 of 4: hydroxymethylbilane synthase (EC 2.5.1.61). Genes: hemC (VIBC2010_05915, E3BMP0)
  4 porphobilinogen + H2O = hydroxymethylbilane + 4 NH4(+) [RHEA:13185]
Step 3 of 4: uroporphyrinogen-III synthase (EC 4.2.1.75). Genes: hemD (VIBC2010_05910, E3BMN9)
  hydroxymethylbilane = uroporphyrinogen III + H2O [RHEA:18965]
Step 4 of 4: uroporphyrinogen decarboxylase (EC 4.1.1.37). Genes: hemE (VIBC2010_11521, E3BIV5)
  uroporphyrinogen III + 4 H(+) = coproporphyrinogen III + 4 CO2 [RHEA:19865]

Sub-pathway: protoporphyrinogen-IX from coproporphyrinogen-III (AdoMet route)
Step 1 of 1: coproporphyrinogen dehydrogenase (EC 1.3.98.3). Genes: VIBC2010_13635 (E3BLB9)
  coproporphyrinogen III + 2 S-adenosyl-L-methionine = protoporphyrinogen IX + 2 5'-deoxyadenosine + 2 L-methionine + 2 CO2 [RHEA:15425]

Sub-pathway: protoporphyrinogen-IX from coproporphyrinogen-III (O2 route)
Step 1 of 1: coproporphyrinogen oxidase (EC 1.3.3.3). Genes: hemF (VIBC2010_06774, E3BIL2)
  coproporphyrinogen III + O2 + 2 H(+) = protoporphyrinogen IX + 2 CO2 + 2 H2O [RHEA:18257]

Sub-pathway: protoporphyrin-IX from protoporphyrinogen-IX
Step 1 of 1: protoporphyrinogen IX dehydrogenase (quinone) (EC 1.3.5.3). Genes: hemG (VIBC2010_13426, E3BH99)
  protoporphyrinogen IX + 3 a quinone = protoporphyrin IX + 3 a quinol [RHEA:65032]
  protoporphyrinogen IX + 3 a menaquinone = protoporphyrin IX + 3 a menaquinol [RHEA:27409]
  protoporphyrinogen IX + 3 a ubiquinone = protoporphyrin IX + 3 a ubiquinol [RHEA:63936]

Pathway: protoporphyrin-IX biosynthesis (porphyrin-containing compound metabolism) in Vibrio caribbeanicus ATCC BAA-2122.
